Pathway: D-Amino acid metabolism - Polypterus senegalus (gray bichir)
KEGG pathway psex00470
Organism: Polypterus senegalus (gray bichir) (Eukaryotes > Animals > Fishes > other Actinopterygii)
Genes are placed on KEGG's reference pathway by orthology. The organism may not use every step.
Class: Metabolism > Metabolism of other amino acids

Reactions
* cis-4-Hydroxy-D-proline => 1-Pyrroline-4-hydroxy-2-carboxylate. cis-4-Hydroxy-D-proline + Oxygen <=> 1-Pyrroline-4-hydroxy-2-carboxylate + Hydrogen peroxide (R04221, EC 1.4.3.3). Catalysed by D-amino-acid oxidase: 120540772.
* D-Ornithine => 5-Amino-2-oxopentanoic acid. D-Ornithine + H2O + Oxygen <=> 5-Amino-2-oxopentanoic acid + Ammonia + Hydrogen peroxide (R02457, EC 1.4.3.3). Catalysed by D-amino-acid oxidase: 120540772.
* D-Arginine => 5-Guanidino-2-oxopentanoate. D-Arginine + H2O + Oxygen <=> 5-Guanidino-2-oxopentanoate + Ammonia + Hydrogen peroxide (R02923, EC 1.4.3.3). Catalysed by D-amino-acid oxidase: 120540772.
* D-Aspartate => Oxaloacetate. D-Aspartate + H2O + Oxygen <=> Oxaloacetate + Ammonia + Hydrogen peroxide (R00359, EC 1.4.3.1). Catalysed by D-aspartate oxidase: ddo (120525544).
* D-Glutamine => D-Glutamate. D-Glutamine + H2O <=> D-Glutamate + Ammonia (R01579, EC 3.5.1.2). Catalysed by glutaminase: gls2b (120525176), glsb (120531964), glsl (120541298).
* D-Glutamate => 5-Oxo-D-proline. D-Glutamate <=> 5-Oxo-D-proline + H2O (R01583, EC 4.2.1.48). Catalysed by D-glutamate cyclase: 120518516, dglucy (120518648).
* D-Serine <=> Pyruvate. D-Serine <=> Pyruvate + Ammonia (R00221, EC 4.3.1.18). Catalysed by D-serine ammonia-lyase: zgc:162816 (120531433).
* D-Proline => 1-Pyrroline-2-carboxylate. D-Proline + Oxygen <=> 1-Pyrroline-2-carboxylate + Hydrogen peroxide (R02894, EC 1.4.3.3). Catalysed by D-amino-acid oxidase: 120540772.
